Organism: Colletotrichum fructicola Nara gc5. Proteins placed by automatic annotation (unreviewed entries).

Sub-pathway: 7,8-dihydroneopterin triphosphate from GTP
Step 1 of 1: GTP cyclohydrolase I (EC 3.5.4.16). Genes: gch-1 (CGGC5_v002700, L2GCN8)
  GTP + H2O = 7,8-dihydroneopterin 3'-triphosphate + formate + H(+) [RHEA:17473]

Pathway: 7,8-dihydroneopterin triphosphate biosynthesis (cofactor biosynthesis) in Colletotrichum fructicola Nara gc5.
